CTP biosynthesis via salvage pathway in Oceanispirochaeta crateris

Class: Pyrimidine metabolism. Proteins placed by automatic annotation (unreviewed entries).

Sub-pathway: CTP from cytidine
Step 1 of 3: uridine/cytidine kinase (EC 2.7.1.48). Genes: udk (EXM22_06190, A0A5C1QM21)
  cytidine + ATP = CMP + ADP + H(+) [RHEA:24674]
  uridine + ATP = UMP + ADP + H(+) [RHEA:16825]
